Protein lipoylation via endogenous pathway in Daejeonella rubra

Class: Protein modification. Proteins placed by automatic annotation (unreviewed entries).

Sub-pathway: protein N(6)-(lipoyl)lysine from octanoyl-[acyl-carrier-protein]
Step 1 of 2: lipoyl(octanoyl) transferase (EC 2.3.1.181). Genes: lipB (SAMN05421813_11923, A0A1G9V4T3)
  octanoyl-[ACP] + L-lysyl-[protein] = N(6)-octanoyl-L-lysyl-[protein] + holo-[ACP] + H(+) [RHEA:17665]
Step 2 of 2: lipoyl synthase (EC 2.8.1.8). Genes: lipA (SAMN05421813_12427, A0A1G9WA55)
  [[Fe-S] cluster scaffold protein carrying a second [4Fe-4S](2+) cluster] + N(6)-octanoyl-L-lysyl-[protein] + 2 oxidized [2Fe-2S]-[ferredoxin] + 2 S-adenosyl-L-methionine + 4 H(+) = [[Fe-S] cluster scaffold protein] + N(6)-[(R)-dihydrolipoyl]-L-lysyl-[protein] + 4 Fe(3+) + 2 hydrogen sulfide + 2 5'-deoxyadenosine + 2 L-methionine + 2 reduced [2Fe-2S]-[ferredoxin] [RHEA:16585]
